Organism: Polynucleobacter tropicus. Proteins placed by automatic annotation (unreviewed entries).

Sub-pathway: (S)-malate from isocitrate
Step 2 of 2: malate synthase (EC 2.3.3.9). Genes: glcB (DCO17_06470, A0A6M9Q746)
  glyoxylate + acetyl-CoA + H2O = (S)-malate + CoA + H(+) [RHEA:18181]

Pathway: glyoxylate cycle (carbohydrate metabolism) in Polynucleobacter tropicus.
